Organism: Rhodophyticola porphyridii. Proteins placed by automatic annotation (unreviewed entries).

Sub-pathway: L-homocysteine from O-succinyl-L-homoserine
Step 1 of 1. Genes: metZ (D9R08_06170, A0A3L9Y6W7)
  O-succinyl-L-homoserine + hydrogen sulfide = L-homocysteine + succinate [RHEA:27826]

Sub-pathway: L-homoserine from L-aspartate
Step 1 of 3: aspartate kinase (EC 2.7.2.4). Genes: D9R08_04600 (A0A3L9Y271)
  L-aspartate + ATP = 4-phospho-L-aspartate + ADP [RHEA:23776]
Step 2 of 3: aspartate-semialdehyde dehydrogenase (EC 1.2.1.11). Genes: asd (D9R08_07800, A0A3L9Y6I7)
  L-aspartate 4-semialdehyde + phosphate + NADP(+) = 4-phospho-L-aspartate + NADPH + H(+) [RHEA:24284]

Sub-pathway: O-acetyl-L-homoserine from L-homoserine
Step 1 of 1: homoserine O-acetyltransferase (EC 2.3.1.31). Genes: metAA (D9R08_14345, A0A3L9XY01)
  L-homoserine + acetyl-CoA = O-acetyl-L-homoserine + CoA [RHEA:13701]

Not placed at a step:
Other members. Genes: D9R08_16880 (A0A3L9XX04)

Pathway: L-methionine biosynthesis via de novo pathway (amino-acid biosynthesis) in Rhodophyticola porphyridii.
